Organism: Acinetobacter courvalinii. Proteins placed by automatic annotation (unreviewed entries).

Sub-pathway: pyridoxine 5'-phosphate from D-erythrose 4-phosphate
Step 2 of 5: 4-phosphoerythronate dehydrogenase (EC 1.1.1.290). Genes: pdxB (F888_03257, N9RDI9)
  4-phospho-D-erythronate + NAD(+) = (R)-3-hydroxy-2-oxo-4-phosphooxybutanoate + NADH + H(+) [RHEA:18829]
Step 3 of 5: phosphoserine transaminase (EC 2.6.1.52). Genes: serC (F888_01630, N9R8U3)
  4-(phosphooxy)-L-threonine + 2-oxoglutarate = (R)-3-hydroxy-2-oxo-4-phosphooxybutanoate + L-glutamate [RHEA:16573]
  O-phospho-L-serine + 2-oxoglutarate = 3-phosphooxypyruvate + L-glutamate [RHEA:14329]
Step 4 of 5: 4-hydroxythreonine-4-phosphate dehydrogenase (EC 1.1.1.262). Genes: pdxA (F888_03674, N9RB46)
  4-(phosphooxy)-L-threonine + NAD(+) = 3-amino-2-oxopropyl phosphate + CO2 + NADH [RHEA:32275]
Step 5 of 5: pyridoxine 5'-phosphate synthase (EC 2.6.99.2). Genes: pdxJ (F888_01705, N9R905)
  3-amino-2-oxopropyl phosphate + 1-deoxy-D-xylulose 5-phosphate = pyridoxine 5'-phosphate + phosphate + 2 H2O + H(+) [RHEA:15265]

Pathway: pyridoxine 5'-phosphate biosynthesis (cofactor biosynthesis) in Acinetobacter courvalinii.
